Generalized Thyroid Hormone Resistance, Autosomal Recessive
Mus musculus, Rat Genome Database disease ontology annotations

Identifier: DOID:9006576
Synonyms: GRTHR
Parent terms: is a thyroid hormone resistance syndrome
Evidence codes: ISO sequence orthology

Genes annotated directly (1):
- Thrb (thyroid hormone receptor beta): ISO from CTD; ISO from OMIM; ISO from ClinVar PMID:25741868
